# RNA biosynthesis > transcriptional regulation > MYB  transcription factor superfamily > transcription factor (GARP)

Organism: Magnolia biondii
Source: MapMan bin assignment (PLAZA 5.0)

Genes assigned to this bin (33):
- MBI02_g25819_MAGBIO
- MBI07_g44130_MAGBIO
- MBI02_g25403_MAGBIO
- MBI16_g31484_MAGBIO
- MBI04_g32198_MAGBIO
- MBI19_g09313_MAGBIO
- MBI15_g48132_MAGBIO
- MBI16_g19913_MAGBIO
- MBI13_g08980_MAGBIO
- MBI15_g34541_MAGBIO
- MBI09_g05204_MAGBIO
- MBI04_g27272_MAGBIO
- MBI02_g15398_MAGBIO
- MBI04_g32788_MAGBIO
- MBI04_g05155_MAGBIO
- MBI05_g10779_MAGBIO
- MBI19_g33009_MAGBIO
- MBI18_g29365_MAGBIO
- MBI16_g25110_MAGBIO
- MBI16_g24705_MAGBIO
- MBI04_g43149_MAGBIO
- MBI17_g38378_MAGBIO
- MBI11_g04266_MAGBIO
- MBI02_g41578_MAGBIO
- MBI15_g40748_MAGBIO
- MBI07_g12933_MAGBIO
- MBI06_g04398_MAGBIO
- MBI04_g31971_MAGBIO
- MBI13_g31528_MAGBIO
- MBI13_g08744_MAGBIO
- MBI13_g45276_MAGBIO
- MBI16_g26332_MAGBIO
- MBI18_g37403_MAGBIO

Identifier: 15.5.2.3
Parent bin: RNA biosynthesis > transcriptional regulation > MYB  transcription factor superfamily
